glycolate and glyoxylate degradation II

Organism: Oropetium thomaeum
Source: OthomaeumCyc enzyme list, placed on PMN pathways by enzyme name (computationally predicted pathway/genome database)

Reaction steps:
1. an oxidized electron carrier + glycolate => a reduced two electron carrier + glyoxylate (EC 1.1.99.14; GLYCOLATEDEHYDRO-RXN)
   enzyme: glycolate dehydrogenase, encoded by Oropetium_20150105_25697, Oropetium_20150105_09516
2. acetyl-CoA + H2O + glyoxylate => H+ + (S)-malate + coenzyme A (EC 2.3.3.9; MALSYN-RXN)
   enzyme: malate synthase A, encoded by Oropetium_20150105_11945

Genes (3): Oropetium_20150105_25697, Oropetium_20150105_09516, Oropetium_20150105_11945

Identifier: GLYOXDEG-PWY
Synonyms: glyoxylate degradation
Pathway class: Glycolate Degradation
Evidence in the reference record: experimental

Summary (from the reference record of this pathway):
General background: Glycolate as an intermediate of the photorespiration pathway as well as glyoxylate an compound involved in the glyoxylate cycle are compounds that can branch off from those pathways. Both compounds are recycled as carbon and energy source in the glycolate and glyoxylate degradation (this pathway) which channels the metabolism towards the TCA cycle II (plants and fungi), the central component of carbohydrate metabolism. About the pathway: The two reactions of this pathway are embedded in other pathways as well (see photorespiration, glyoxylate cycle). The first step is catalyzed by glycolate dehydrogenase, the enzyme that oxidizes glycolate and forms glyoxylate. It has not been ruled out that the enzyme might be involved in other catalytic activities in vivo as well [PMID 14966218]. The second step is carried out by malate synthase, one of the key enzymes in the glyoxylate cycle. The enzyme has been identified in Arabidopsis and shown to be partially dispensable for lipid utilization and gluconeogenesis in Arabidopsis seedlings [PMID 15272001]. Usually the enzyme participates in storage lipid mobilization in germinating seeds and seedlings of higher plants by catalyzing the condensation of glyoxylate and acetyl coenzyme A to form malate [PMID 2914930].
